Organism: Secale cereale
Source: MapMan bin assignment (PLAZA 5.0)

Genes assigned to this bin (1):
- GWHGASIY027907

MapMan bin: Protein translocation > peroxisome > importomer translocation system > receptor monoubiquitination system > ubiquitin conjugating component Pex4
Identifier: 23.4.1.3.1
Parent bin: Protein translocation > peroxisome > importomer translocation system > receptor monoubiquitination system
